One subsystem of Chlorella Ohadii GEM (fayazsoleymani/c_ohadii_GEM), a genome-scale metabolic model of Chlorella ohadii: 3 reactions and 4 genes.
The model file names no subsystems; reactions are grouped by the subsystem or pathway that their identifiers have in BiGG, VMH, KEGG or MetaCyc, so a group may be only a fragment of its pathway.

- 6-(glutathion-S-yl)-2-methylhydroquinone + glutathione -> toluquinol + glutathione disulfide in the chloroplast. S-glutathionyl-hydroquinone reductase (EC 1.8.5.7), encoded by KAI7842386.1.
- NEDD8-Activating-Enzyme-E1-L-cys + NEDD8-C-Terminal-Glycine + ATP -> AMP + diphosphate + S-NEDD8-yl-NEDD8-E1-L-cysteine in the cytoplasm. E1 NEDD8-activating enzyme (EC 6.2.1.64), encoded by KAI7835774.1 and KAI7841548.1.
- 7-methylxanthine [cytoplasm] + oxygen [cytoplasm] + H2O [cytoplasm] + 5.98899e-06 prot_KAI7843886.1 [0] -> 7-methylurate [cytoplasm] + hydrogen peroxide [cytoplasm]. 7-methylxanthine oxidase, encoded by KAI7844612.1.

Subsystem: palmitoleate biosynthesis I (from (5Z)-dodec-5-enoate)